A KEGG organism pathway
Organism: Commensalibacter melissae ESL0284 (Prokaryotes > Bacteria > Alphaproteobacteria > Commensalibacter)
Projected from a reference pathway through KEGG orthologs, so not all of it need apply to this organism.

[Reaction sequence 1 (genes listed for only part of it)]
1. GTP => 2,5-Diamino-6-(5-phospho-D-ribosylamino)pyrimidin-4(3H)-one. GTP + 4 H2O <=> Formate + 2,5-Diamino-6-(5-phospho-D-ribosylamino)pyrimidin-4(3H)-one + 2 Orthophosphate (R00425, EC 3.5.4.25). Catalysed by 3,4-dihydroxy 2-butanone 4-phosphate synthase / GTP cyclohydrolase II: ribB (GN303_02300).
2. 2,5-Diamino-6-(5-phospho-D-ribosylamino)pyrimidin-4(3H)-one => 5-Amino-6-(5'-phosphoribosylamino)uracil. 2,5-Diamino-6-(5-phospho-D-ribosylamino)pyrimidin-4(3H)-one + H2O <=> 5-Amino-6-(5'-phosphoribosylamino)uracil + Ammonia (R03459, EC 3.5.4.26). Catalysed by diaminohydroxyphosphoribosylaminopyrimidine deaminase / 5-amino-6-(5-phosphoribosylamino)uracil reductase: ribD (GN303_02290).
3. 5-Amino-6-(5'-phosphoribosylamino)uracil => 5-Amino-6-(5'-phospho-D-ribitylamino)uracil. 5-Amino-6-(5'-phospho-D-ribitylamino)uracil + NADP+ <=> 5-Amino-6-(5'-phosphoribosylamino)uracil + NADPH + H+ (R03458, EC 1.1.1.193). Catalysed by diaminohydroxyphosphoribosylaminopyrimidine deaminase / 5-amino-6-(5-phosphoribosylamino)uracil reductase: ribD.
4. 5-Amino-6-(5'-phospho-D-ribitylamino)uracil => 5-Amino-6-(1-D-ribitylamino)uracil. Reaction R07280. No gene is listed for this step.
5. New starting compound: D-Ribulose 5-phosphate => L-3,4-Dihydroxybutan-2-one 4-phosphate. D-Ribulose 5-phosphate <=> L-3,4-Dihydroxybutan-2-one 4-phosphate + Formate (R07281, EC 4.1.99.12). Catalysed by 3,4-dihydroxy 2-butanone 4-phosphate synthase / GTP cyclohydrolase II: ribB.
6. 5-Amino-6-(1-D-ribitylamino)uracil + L-3,4-Dihydroxybutan-2-one 4-phosphate => 6,7-Dimethyl-8-(D-ribityl)lumazine. 5-Amino-6-(1-D-ribitylamino)uracil + L-3,4-Dihydroxybutan-2-one 4-phosphate <=> 6,7-Dimethyl-8-(D-ribityl)lumazine + 2 H2O + Orthophosphate (R04457, EC 2.5.1.78). Catalysed by 6,7-dimethyl-8-ribityllumazine synthase: GN303_02305.
7. 6,7-Dimethyl-8-(D-ribityl)lumazine => Riboflavin. 2 6,7-Dimethyl-8-(D-ribityl)lumazine <=> Riboflavin + 5-Amino-6-(1-D-ribitylamino)uracil (R00066, EC 2.5.1.9). Catalysed by riboflavin synthase: GN303_02295.
8. Riboflavin => FMN. ATP + Riboflavin <=> ADP + FMN (R00549, EC 2.7.1.26). Catalysed by riboflavin kinase / FMN adenylyltransferase: GN303_06075.
9. FMN => FAD. ATP + FMN <=> Diphosphate + FAD (R00161, EC 2.7.7.2). Catalysed by riboflavin kinase / FMN adenylyltransferase: GN303_06075.

[Further reactions]
- FMN => Riboflavin. FMN + H2O <=> Riboflavin + Orthophosphate (R00548, EC 3.1.3.2). Catalysed by acid phosphatase (class A): GN303_02125.
- FMN => Reduced FMN. Reduced FMN + NAD+ <=> FMN + NADH + H+ (R05705, EC 1.5.1.36). Catalysed by flavin reductase (NADH): GN303_02040.
- Reduced FMN => Dimethylbenzimidazole. Reduced FMN + Oxygen <=> Dimethylbenzimidazole + D-Erythrose 4-phosphate + H2O (R09083, EC 1.13.11.79). Catalysed by 5,6-dimethylbenzimidazole synthase: bluB (GN303_02610).
- Riboflavin => Reduced riboflavin. Reduced riboflavin + NAD+ <=> Riboflavin + NADH + H+ (R09750, EC 1.5.1.36). Catalysed by flavin reductase (NADH): GN303_02040.
- FAD => FADH2. FADH2 + NAD+ <=> FAD + NADH + H+ (R09748, EC 1.5.1.36). Catalysed by flavin reductase (NADH): GN303_02040.
- Prenol => Dimethylallyl phosphate. Prenol + ATP <=> Dimethylallyl phosphate + ADP (R12897, EC 2.7.1.-). Catalysed by hydroxyethylthiazole kinase: thiM (GN303_00390).

[Compounds on the reference map, across all species]
FAD; GTP; FMN; D-Ribulose 5-phosphate; Dimethylallyl diphosphate; Riboflavin; Ribitol; Reduced riboflavin; 5-Amino-6-(5'-phosphoribosylamino)uracil; 2,5-Diamino-6-(5-phospho-D-ribosylamino)pyrimidin-4(3H)-one; FADH2; Prenol; Lumichrome; Reduced FMN; Dimethylbenzimidazole; 6,7-Dimethyl-8-(D-ribityl)lumazine; 5-Amino-6-(5'-phospho-D-ribitylamino)uracil; 5-Amino-6-(1-D-ribitylamino)uracil; 7-Hydroxy-6-methyl-8-ribityllumazine; L-3,4-Dihydroxybutan-2-one 4-phosphate; 2-Amino-5-formylamino-6-(5-phospho-D-ribosylamino)pyrimidin-4(3H)-one; 2,5-Diamino-6-(5-phospho-D-ribitylamino)pyrimidin-4(3H)-one; Dimethylallyl phosphate; Prenylated FMNH2

This pathway is Riboflavin metabolism - Commensalibacter melissae ESL0284.
KEGG pathway comm00740
Class: Metabolism > Metabolism of cofactors and vitamins

[Related pathways]
- Pentose phosphate pathway; Pentose and glucuronate interconversions; Purine metabolism; Porphyrin metabolism; Terpenoid backbone biosynthesis
